Protein biosynthesis > organelle machinery > plastidial ribosome biogenesis > large ribosomal subunit proteome > component uL29c
Beta vulgaris subsp. vulgaris, MapMan bin assignment (MapMan store resource 534)

Identifier: 17.6.2.2.25
Parent bin: Protein biosynthesis > organelle machinery > plastidial ribosome biogenesis > large ribosomal subunit proteome

Genes assigned to this bin (1):
- bv6_135040_kdff
